Organism: Cohnella herbarum. Proteins placed by automatic annotation (unreviewed entries).

Member: galactokinase (EC 2.7.1.6). Genes: galK (HH215_14970, A0A7Z2VJP8)
  alpha-D-galactose + ATP = alpha-D-galactose 1-phosphate + ADP + H(+) [RHEA:13553]
Member: UDP-glucose--hexose-1-phosphate uridylyltransferase (EC 2.7.7.12). Genes: galT (HH215_14960, A0A7Z2VK55)
  alpha-D-galactose 1-phosphate + UDP-alpha-D-glucose = alpha-D-glucose 1-phosphate + UDP-alpha-D-galactose [RHEA:13989]
Member: UDP-glucose 4-epimerase (EC 5.1.3.2). Genes: galE (HH215_14965, A0A7Z2VJV6)
  UDP-alpha-D-glucose = UDP-alpha-D-galactose [RHEA:22168]

Pathway: galactose metabolism (carbohydrate metabolism) in Cohnella herbarum.
